# Degradation of flavonoids - Empedobacter falsenii
KEGG pathway efal00946
Organism: Empedobacter falsenii (Prokaryotes > Bacteria > Bacteroidota > Empedobacter)
The steps and any description are KEGG's general ones. This genome's genes are matched to them by orthology.
Only part of this genome's gene assignments is listed here.
Class: Metabolism > Biosynthesis of other secondary metabolites

Reactions:
Daidzin => Daidzein. Daidzin + H2O <=> Daidzein + beta-D-Glucose (R13051, EC 3.2.1.21). Catalysed by beta-glucosidase: FH779_07720.
Genistin => Genistein. Genistin + H2O <=> Genistein + beta-D-Glucose (R13052, EC 3.2.1.21). Catalysed by beta-glucosidase: FH779_07720.
Isoquercitrin => Quercetin. Isoquercitrin + H2O <=> Quercetin + beta-D-Glucose (R13065, EC 3.2.1.21). Catalysed by beta-glucosidase: FH779_07720.
Naringenin 7-O-beta-D-glucoside => Naringenin. Naringenin 7-O-beta-D-glucoside + H2O <=> Naringenin + beta-D-Glucose (R13081, EC 3.2.1.21). Catalysed by beta-glucosidase: FH779_07720.
